A KEGG organism pathway
Organism: Trinickia caryophylli (Prokaryotes > Bacteria > Betaproteobacteria > Trinickia)
The steps and any description are KEGG's general ones. This genome's genes are matched to them by orthology.

[Reaction sequence 1]
1. Triacylglycerol => 1,2-Diacyl-sn-glycerol. Triacylglycerol + H2O <=> 1,2-Diacyl-sn-glycerol + Fatty acid (R02250, EC 3.1.1.3). Catalysed by triacylglycerol lipase: U0034_26715.
2. 1,2-Diacyl-sn-glycerol => 1-Acylglycerol. 1,2-Diacyl-sn-glycerol + H2O <=> 1-Acylglycerol + Fatty acid (R02687, EC 3.1.1.3). Catalysed by triacylglycerol lipase: U0034_26715.
3. 1-Acylglycerol => Glycerol. 1-Acylglycerol + H2O <=> Glycerol + Fatty acid (R01351, EC 3.1.1.23). Catalysed by acylglycerol lipase: U0034_16245.

[Further reactions]
* 1-Acyl-sn-glycerol 3-phosphate => Phosphatidate. Phosphatidate + CoA <=> 1-Acyl-sn-glycerol 3-phosphate + Acyl-CoA (R02241, EC 2.3.1.51). Catalysed by 1-acyl-sn-glycerol-3-phosphate acyltransferase: U0034_05055, U0034_12655.
* Glycerol => sn-Glycerol 3-phosphate. ATP + Glycerol <=> ADP + sn-Glycerol 3-phosphate (R00847, EC 2.7.1.30). Catalysed by glycerol kinase: glpK (U0034_12725).
* Acyl phosphate + sn-Glycerol 3-phosphate => 1-Acyl-sn-glycerol 3-phosphate. Acyl phosphate + sn-Glycerol 3-phosphate <=> 1-Acyl-sn-glycerol 3-phosphate + Orthophosphate (R12241, EC 2.3.1.275). Catalysed by acyl phosphate:glycerol-3-phosphate acyltransferase: plsY (U0034_13745).
* 1,2-Diacyl-sn-glycerol => Phosphatidate. ATP + 1,2-Diacyl-sn-glycerol <=> ADP + Phosphatidate (R02240, EC 2.7.1.107). Catalysed by diacylglycerol kinase (ATP): U0034_15325, U0034_22940.
* 1,2-Diacyl-sn-glycerol => 1,2-Diacyl-3-alpha-D-glucosyl-sn-glycerol. UDP-glucose + 1,2-Diacyl-sn-glycerol <=> UDP + 1,2-Diacyl-3-alpha-D-glucosyl-sn-glycerol (R10850, EC 2.4.1.337). Catalysed by 1,2-diacylglycerol 3-alpha-glucosyltransferase/glucuronosyltransferase: U0034_15330.
* Glycerol <=> Glycerone. Glycerol + NAD+ <=> Glycerone + NADH + H+ (R01034, EC 1.1.1.6). Catalysed by glycerol dehydrogenase: U0034_24735.
* Glycerone => Glycerone phosphate. ATP + Glycerone <=> ADP + Glycerone phosphate (R01011, EC 2.7.1.29). Catalysed by triose/dihydroxyacetone kinase / FAD-AMP lyase (cyclizing): U0034_28620.
* D-Glyceraldehyde <=> D-Glycerate. D-Glyceraldehyde + NAD+ + H2O <=> D-Glycerate + NADH + H+ (R01752, EC 1.2.1.3). Catalysed by aldehyde dehydrogenase (NAD+): U0034_01545, U0034_02410, U0034_10925, U0034_12345, U0034_12840, U0034_14575, U0034_14935, U0034_21350, U0034_00205.
* D-Glycerate => 2-Phospho-D-glycerate. D-Glycerate + ATP <=> 2-Phospho-D-glycerate + ADP (R08572, EC 2.7.1.165). Catalysed by glycerate 2-kinase: U0034_01060.
* Glycerol <=> D-Glyceraldehyde. Glycerol + NADP+ <=> D-Glyceraldehyde + NADPH + H+ (R01041, EC 1.1.1.2). Catalysed by alcohol dehydrogenase (NADP+): U0034_28905.
* Acyl-[acyl-carrier protein] => Acyl phosphate. Acyl-[acyl-carrier protein] + Orthophosphate <=> Acyl phosphate + Acyl-carrier protein (R12240, EC 2.3.1.274). Catalysed by phosphate acyltransferase: plsX (U0034_15895).

This pathway is Glycerolipid metabolism - Trinickia caryophylli.
KEGG pathway tcar00561
Class: Metabolism > Lipid metabolism

[Modules complete in this genome]
* Acylglycerol degradation (M00098)
